Nicotinate and nicotinamide metabolism - Sulfuriferula sp. AH1
KEGG pathway sulf00760
Organism: Sulfuriferula sp. AH1 (Prokaryotes > Bacteria > Betaproteobacteria > Sulfuriferula)
The steps and any description are KEGG's general ones. This genome's genes are matched to them by orthology.
Class: Metabolism > Metabolism of cofactors and vitamins

[NAD biosynthesis, aspartate => quinolinate => NAD (module M00115, complete in this genome)]
(1) L-Aspartate => Iminoaspartate. L-Aspartate + Oxygen <=> Iminoaspartate + Hydrogen peroxide (R00481, EC 1.4.3.16). Catalysed by L-aspartate oxidase: CAP31_11085.
(2) Iminoaspartate => Quinolinate. Quinolinate + 2 H2O + Orthophosphate <=> Iminoaspartate + Glycerone phosphate (R04292, EC 2.5.1.72). Catalysed by quinolinate synthase: CAP31_01025.
(3) Quinolinate => Nicotinate D-ribonucleotide. Nicotinate D-ribonucleotide + Diphosphate + CO2 <=> Quinolinate + 5-Phospho-alpha-D-ribose 1-diphosphate (R03348, EC 2.4.2.19). Catalysed by nicotinate-nucleotide pyrophosphorylase (carboxylating): CAP31_09475.
(4) Nicotinate D-ribonucleotide <=> Deamino-NAD+. ATP + Nicotinate D-ribonucleotide <=> Diphosphate + Deamino-NAD+ (R03005, EC 2.7.7.18). Catalysed by nicotinate-nucleotide adenylyltransferase: CAP31_02475.
(5) Deamino-NAD+ => NAD+. ATP + Deamino-NAD+ + L-Glutamine + H2O <=> AMP + Diphosphate + NAD+ + L-Glutamate (R00257, EC 6.3.5.1). Catalysed by NAD+ synthase (glutamine-hydrolysing): CAP31_07560.

[Further reactions]
Nicotinate D-ribonucleotide => Nicotinate D-ribonucleoside. Nicotinate D-ribonucleotide + H2O <=> Nicotinate D-ribonucleoside + Orthophosphate (R03346, EC 3.1.3.5). Catalysed by 5'/3'-nucleotidase: CAP31_03345.
Nicotinamide D-ribonucleotide <=> NAD+. ATP + Nicotinamide D-ribonucleotide <=> Diphosphate + NAD+ (R00137, EC 2.7.7.18). Catalysed by nicotinate-nucleotide adenylyltransferase: CAP31_02475.
NAD+ => NADP+. ATP + NAD+ <=> ADP + NADP+ (R00104, EC 2.7.1.23). Catalysed by NAD+ kinase: CAP31_05365.
Nicotinamide D-ribonucleotide => Nicotinate D-ribonucleotide. Nicotinamide D-ribonucleotide + H2O <=> Nicotinate D-ribonucleotide + Ammonia (R02322, EC 3.5.1.42). Catalysed by nicotinamide-nucleotide amidase: CAP31_04195.
Nicotinamide D-ribonucleotide => Nicotinamide-beta-riboside. Nicotinamide D-ribonucleotide + H2O <=> Nicotinamide-beta-riboside + Orthophosphate (R02323, EC 3.1.3.5). Catalysed by 5'/3'-nucleotidase: CAP31_03345.

[Modules complete in this genome]
NAD biosynthesis, aspartate => quinolinate => NAD (M00115)
